# Hormone signaling - Lutra lutra (Eurasian river otter)
KEGG pathway llv04081
Organism: Lutra lutra (Eurasian river otter) (Eukaryotes > Animals > Mammals > Carnivora)
Derived from the reference map by orthology, which does not show that the pathway is active here.
Class: Environmental Information Processing > Signaling molecules and interaction

## Interactions and regulation (reference wiring, genes placed by orthology)
* Key: -> activation, -| inhibition, => induced expression, =| repressed expression, --- binding, -+- dissociation, ..> indirect effect, -/- lost interaction, ... state change.
* TRH -> TRHR/125109904 [TRHR]
* TRHR/125109904 [TRHR] -> GNA11 group (GNA11, GNA15, GNB1, GNB2, GNB3, GNB4, GNB5, GNG2, GNG3, GNG4, GNG5, GNG7, GNG8, GNG10, GNG11, GNG14, GNG12, GNG13, GNGT1, GNGT2, 125083151 [GNAQ], 125083152 [GNA14], 125091792 [GNG5], 125102919 [GNG5], 125108892 [GNG5], 125100232 [GNG12], 125102718 [GNG12])
* GNA11 group -> PLCB2 group (PLCB2, PLCB1, PLCB4, PLCB3)
* NPPA -> NPR1; NPR3
* NPR1 -> 3',5'-Cyclic GMP
* 3',5'-Cyclic GMP -> PRKG1/PRKG2
* NPR3 -> GNAI2 group (GNAI2, GNAI1, GNAI3, GNB1, GNB2, GNB3, GNB4, GNB5, GNG2, GNG3, GNG4, GNG5, GNG7, GNG8, GNG10, GNG11, GNG14, GNG12, GNG13, GNGT1, GNGT2, 125089264 [GNAO], 125091792 [GNG5], 125102919 [GNG5], 125108892 [GNG5], 125100232 [GNG12], 125102718 [GNG12])
* GNAI2 group -| ADCY1 group (ADCY1, ADCY2, ADCY3, ADCY4, ADCY5, ADCY6, ADCY7, ADCY8, ADCY9)
* ADCY1 group -> 3',5'-Cyclic AMP
* 3',5'-Cyclic AMP -> PRKACA/PRKACB
* Urodilatin -> NPR3; NPR1
* GHRH -> GHRHR
* GHRHR -> GNB1 group (GNB1, GNB2, GNB3, GNB4, GNB5, GNG2, GNG3, GNG4, GNG5, GNG7, GNG8, GNG10, GNG11, GNG14, GNG12, GNG13, GNGT1, GNGT2, 125108177 [GNAS], 125108178 [GNAS], 125091792 [GNG5], 125102919 [GNG5], 125108892 [GNG5], 125100232 [GNG12], 125102718 [GNG12])
* GNB1 group -> ADCY1 group
* SST -> SSTR1 group (SSTR1, SSTR2, SSTR3, SSTR4, SSTR5)
* SSTR1 group -> GNAI2 group
* GNRH1/125108513 [GNRH] -> GNRHR/125097114 [GNRHR]
* GNRHR/125097114 [GNRHR] -> GNA11 group; GNB1 group
* CRH/UCN -> CRHR1/CRHR2
* CRHR1/CRHR2 -> GNA11 group; GNAI2 group; GNB1 group
* NPPB -> NPR1; NPR3
* NPPC -> NPR2; NPR3
* NPR2 -> 3',5'-Cyclic GMP
* L-Noradrenaline/L-Adrenaline -> ADRA1A/ADRA1B/ADRA1D; ADRA2A/ADRA2B/ADRA2C; ADRB1/ADRB2/ADRB3
* ADRB1/ADRB2/ADRB3 -> GNB1 group; GNAI2 group
* ADRA2A/ADRA2B/ADRA2C -> GNAI2 group
* ADRA1A/ADRA1B/ADRA1D -> GNA11 group
* HCRT -> HCRTR1/HCRTR2
* HCRTR1/HCRTR2 -> GNA11 group; GNB1 group
* PRLH -> PRLHR
* PRLHR -> GNA11 group; GNAI2 group
* AGT -> AGTR1; AGTR2
* AGTR2 -> GNAI2 group
* GNAI2 group -> NOS1
* AGTR1 -> GNA11 group
* HAMP -| SLC40A1
* Dopamine -> DRD1/DRD5; DRD2/DRD3/DRD4; the complex of DRD1 + DRD2
* DRD2/DRD3/DRD4 -> GNAI2 group
* DRD1/DRD5 -> GNB1 group
* DRD1 -> GNA11 group
* DRD1 --- DRD2
* PMCH -> MCHR1/MCHR2
* MCHR1/MCHR2 -> GNA11 group; GNAI2 group
* OXT -> OXTR
* OXTR -> GNA11 group
* AVP -> AVPR1A/AVPR1B; AVPR2
* AVPR2 -> GNA11 group
* AVPR1A/AVPR1B -> GNB1 group
* IGF1/IGF2 -> IGF1R
* IGF1R -> IRS1 group (IRS1, IRS2, IRS4, 125090697 [IRS3])
* IRS1 group -> PIK3CD group (PIK3CD, PIK3CA, PIK3CB, PIK3R2, PIK3R3, PIK3R1)
* INS -> INSR
* INSR -> IRS1 group
* GCG -> GCGR
* GCGR -> GNB1 group; GNA11 group
* PENK/PDYN -> OPRD1 group (OPRD1, OPRK1, OPRM1, OPRL1)
* OPRD1 group -> GNA11 group; GNAI2 group
* TSHB/CGA -> TSHR
* TSHR -> GNB1 group; GNA11 group
* 125088118 [GH] -> GHR
* GHR -> JAK2
* JAK2 -> STAT5A/125087045 [STAT5B]
* beta-Endorphin -> OPRD1 group
* IAPP -> CALCR/RAMP2/RAMP3
* CALCR/RAMP2/RAMP3 -> GNB1 group
* GHRL -> GHSR
* GHSR -> GNB1 group; GNA11 group
* EPOR -> JAK2
* FSHB/CGA -> FSHR
* FSHR -> GNB1 group
* 3',5'-Cyclic AMP -> RAPGEF3/RAPGEF4
* LHB/CGA -> LHCGR
* LHCGR -> GNB1 group; GNA11 group
* alpha-Melanotropin/beta-Melanotropin/gamma-Melanotropin -> MC2R/MC3R/MC4R
* MC2R/MC3R/MC4R -> GNB1 group; GNAI2 group; GNA11 group
* Corticotropin -> MC2R/MC3R/MC4R
* GAST -> CCKBR
* CCKBR -> GNA11 group; GNA12 group (GNA12, GNA13, GNB1, GNB2, GNB3, GNB4, GNB5, GNG2, GNG3, GNG4, GNG5, GNG7, GNG8, GNG10, GNG11, GNG14, GNG12, GNG13, GNGT1, GNGT2, 125091792 [GNG5], 125102919 [GNG5], 125108892 [GNG5], 125100232 [GNG12], 125102718 [GNG12])
* GNA12 group -> RHOA
* CCK -> CCKAR/CCKBR
* CCKAR/CCKBR -> GNA11 group; GNA12 group
* GIP -> GIPR
* GIPR -> GNB1 group
* GUCY2C -> 3',5'-Cyclic GMP
* PRL -> PRLR
* PRLR -> JAK2
* JAK2 -> STAT3/STAT5A/125087045 [STAT5B]
* Triiodothyronine -> THRA/THRB
* VIP -> VIPR1
* VIPR1 -> GNB1 group; GNAI2 group; GNA11 group
* Glucagon-like peptide 1 -> GLP1R
* GLP1R -> GNB1 group; GNA11 group
* 125079009 [CALC]/125079314 [CALC] -> CALCR
* CALCR -> GNB1 group; GNAI2 group; GNA11 group
* Triiodothyronine -> ITGB3/125094948 [ITGAV]/125095857 [ITGAV]
* ITGB3/125094948 [ITGAV]/125095857 [ITGAV] -> PLCB2 group; SRC
* Thyroxine -> ITGB3/125094948 [ITGAV]/125095857 [ITGAV]
* Calcitonin gene-related peptide 1/Calcitonin gene-related peptide 2 -> CALCR
* MLN -> MLNR
* AMH -> AMHR2
* AMHR2 -> SMAD1/SMAD5/SMAD9
* AMHR2 --- ACVR1/BMPR1A/BMPR1B
* SMAD1/SMAD5/SMAD9 -> SMAD4
* Estradiol-17beta -> ESR1/ESR2; GPER1
* GPER1 -> GNB1 group
* ESR1/ESR2 -> SRC
* SRC -> PIK3CD group
* PTH -> PTH1R
* PTH1R -> GNA11 group; GNB1 group
* PTHLH -> PTH1R
* ADIPOQ -> ADIPOR1/ADIPOR2
* ADIPOR1/ADIPOR2 -> APPL1
* APPL1 -> STK11
* LEP -> LEPR
* LEPR -> JAK2
* THPO -> MPL
* MPL -> JAK2

## Genes
* PIK3CD (125096824): phosphatidylinositol 4,5-bisphosphate 3-kinase catalytic subunit delta isoform isoform X1 [K00922; EC 2.7.1.153]
* PIK3CA (125100627): phosphatidylinositol 4,5-bisphosphate 3-kinase catalytic subunit alpha isoform [K00922; EC 2.7.1.153]
* PIK3CB (125103868): phosphatidylinositol 4,5-bisphosphate 3-kinase catalytic subunit beta isoform [K00922; EC 2.7.1.153]
* DIO1 (125098953): type I iodothyronine deiodinase-like [K01562; EC 1.21.99.4]
* PIK3R2 (125082268): phosphatidylinositol 3-kinase regulatory subunit beta [K02649]
* PIK3R3 (125097558): phosphatidylinositol 3-kinase regulatory subunit gamma [K02649]
* PIK3R1 (125099801): phosphatidylinositol 3-kinase regulatory subunit alpha isoform X1 [K02649]
* ADRA1A (125092982): alpha-1A adrenergic receptor isoform X1 [K04135]
* ADRA1B (125100991): adrenergic receptor alpha-1B [K04136]
* ADRA1D (125109630): adrenergic receptor alpha-1D [K04137]
* ADRA2A (125085114): adrenergic receptor alpha-2A [K04138]
* ADRA2B (125109690): adrenergic receptor alpha-2B [K04139]
* ADRA2C (125093497): adrenergic receptor alpha-2C [K04140]
* ADRB1 (125084967): adrenergic receptor beta-1 [K04141]
* ADRB2 (125100281): adrenergic receptor beta-2 [K04142]
* ADRB3 (125092748): adrenergic receptor beta-3 [K04143]
* DRD1 (125099956): D(1A) dopamine receptor isoform X1 [K04144]
* DRD2 (125080012): D(2) dopamine receptor isoform X1 [K04145]
* DRD3 (125078618): dopamine receptor D3 [K04146]
* DRD4 (125078588): dopamine receptor D4 [K04147]
* AGTR1 (125098485): type-1 angiotensin II receptor [K04166]
* AGTR2 (125091896): angiotensin II receptor type 2 [K04167]
* CCKAR (125093606): cholecystokinin A receptor [K04194]
* CCKBR (125078494): cholecystokinin B receptor [K04195]
* MC2R (125082654): melanocortin 2 receptor [K04200]
* MC3R (125109375): melanocortin 3 receptor [K04201]
* MC4R (125082279): melanocortin 4 receptor [K04202]
* OPRD1 (125098879): delta-type opioid receptor [K04213]
* OPRK1 (125099121): kappa-type opioid receptor [K04214]
* OPRM1 (125102176): mu-type opioid receptor [K04215]
* OPRL1 (125109132): nociceptin receptor [K04216]
* SSTR1 (125105532): somatostatin receptor 1 [K04217]
* SSTR2 (125086822): somatostatin receptor 2 [K04218]
* SSTR3 (125107575): somatostatin receptor 3 [K04219]
* SSTR4 (125109433): somatostatin receptor 4 [K04220]
* SSTR5 (125090816): somatostatin receptor 5 [K04221]
* AVPR1A (125107742): arginine vasopressin receptor 1A [K04226]
* AVPR1B (125085584): arginine vasopressin receptor 1B [K04227]
* AVPR2 (125091315): arginine vasopressin receptor 2 [K04228]
* OXTR (125109258): oxytocin receptor [K04229]
* HCRTR1 (125098412): hypocretin (orexin) receptor 1 [K04238]
* HCRTR2 (125102480): hypocretin (orexin) receptor 2 [K04239]
* GPER1 (125090159): G-protein coupled estrogen receptor 1 [K04246]
* FSHR (125108913): LOW QUALITY PROTEIN: follicle-stimulating hormone receptor-like [K04247]
* LHCGR (125108531): lutropin-choriogonadotropic hormone receptor isoform X1 [K04248]
* TSHR (125105218): thyrotropin receptor [K04249]
* GNRHR (125093773): gonadotropin-releasing hormone receptor [K04280]
* 125097114: gonadotropin-releasing hormone receptor [K04280]
* TRHR (125099284): thyrotropin-releasing hormone receptor [K04282]
* 125109904: thyrotropin-releasing hormone receptor [K04282]
* GHSR (125081654): growth hormone secretagogue receptor [K04284]
* PRLHR (125084290): prolactin releasing hormone receptor [K04314]
* MCHR1 (125106787): melanin-concentrating hormone receptor 1 [K04320]
* PRKACA (125083608): cAMP-dependent protein kinase catalytic subunit alpha isoform X1 [K04345; EC 2.7.11.11]
* PRKACB (125097539): cAMP-dependent protein kinase catalytic subunit beta isoform X1 [K04345; EC 2.7.11.11]
* GNA12 (125090604): guanine nucleotide-binding protein subunit alpha-12 [K04346]
* GNG14 (125084299): putative guanine nucleotide-binding protein G(I)/G(S)/G(O) subunit gamma-14 [K04347]
* GNG12 (125098222): guanine nucleotide-binding protein G(I)/G(S)/G(O) subunit gamma-12-like [K04347]
* 125100232: guanine nucleotide-binding protein G(I)/G(S)/G(O) subunit gamma-12 [K04347]
* 125102718: guanine nucleotide-binding protein G(I)/G(S)/G(O) subunit gamma-12-like [K04347]
* RAPGEF4 (125095734): rap guanine nucleotide exchange factor 4 isoform X1 [K04351]
* JAK2 (125083905): tyrosine-protein kinase JAK2 [K04447; EC 2.7.10.2]
* SMAD4 (125082527): mothers against decapentaplegic homolog 4 [K04501]
* RHOA (125080203): transforming protein RhoA [K04513]
* INS (125079072): insulin [K04526]
* INSR (125085453): insulin receptor isoform X1 [K04527; EC 2.7.10.1]
* 125089264: guanine nucleotide-binding protein G(o) subunit alpha [K04534]
* GNB1 (125097029): guanine nucleotide-binding protein G(I)/G(S)/G(T) subunit beta-1 [K04536]
* GNB2 (125090700): guanine nucleotide-binding protein G(I)/G(S)/G(T) subunit beta-2 [K04537]
* GNB4 (125100670): guanine nucleotide-binding protein subunit beta-4 [K04538]
* GNB5 (125104139): guanine nucleotide-binding protein subunit beta-5 isoform X1 [K04539]
* GNG3 (125078812): guanine nucleotide-binding protein G(I)/G(S)/G(O) subunit gamma-3 [K04540]
* GNG4 (125084842): guanine nucleotide-binding protein G(I)/G(S)/G(O) subunit gamma-4 [K04541]
* 125091792: guanine nucleotide-binding protein G(I)/G(S)/G(O) subunit gamma-5 [K04542]
* GNG5 (125096974): guanine nucleotide-binding protein G(I)/G(S)/G(O) subunit gamma-5 [K04542]
* 125102919: guanine nucleotide-binding protein G(I)/G(S)/G(O) subunit gamma-5 [K04542]
* 125108892: guanine nucleotide-binding protein G(I)/G(S)/G(O) subunit gamma-5 [K04542]
* GNG7 (125087151): guanine nucleotide-binding protein G(I)/G(S)/G(O) subunit gamma-7 [K04543]
* GNG8 (125090017): guanine nucleotide-binding protein G(I)/G(S)/G(O) subunit gamma-8 [K04544]
* GNG10 (125083123): guanine nucleotide-binding protein G(I)/G(S)/G(O) subunit gamma-10 [K04545]
* GNG11 (125081153): guanine nucleotide-binding protein G(I)/G(S)/G(O) subunit gamma-11 [K04546]
* GNG13 (125090746): guanine nucleotide-binding protein G(I)/G(S)/G(O) subunit gamma-13 [K04547]
* GNGT1 (125081152): guanine nucleotide-binding protein G(T) subunit gamma-T1 [K04548]
* GNGT2 (125086931): guanine nucleotide-binding protein G(I)/G(S)/G(O) subunit gamma-T2 [K04549]
* CALCR (125081236): calcitonin receptor [K04576]
* CRHR1 (125087989): corticotropin releasing hormone receptor 1 [K04578]
* CRHR2 (125081165): corticotropin releasing hormone receptor 2 [K04579]
* GIPR (125089654): gastric inhibitory polypeptide receptor [K04580]
* GLP1R (125102953): glucagon-like peptide 1 receptor [K04581]
* GCGR (125087906): glucagon receptor [K04583]
* GHRHR (125080956): growth hormone releasing hormone receptor [K04584]
* PTH1R (125081078): parathyroid hormone receptor 1 [K04585]
* VIPR1 (125105957): vasoactive intestinal peptide receptor 1 [K04589]
* GNAI2 (125079775): guanine nucleotide-binding protein G(i) subunit alpha-2 [K04630]
* GNAI1 (125081463): guanine nucleotide-binding protein G(i) subunit alpha-1 [K04630]
* GNAI3 (125097631): guanine nucleotide-binding protein G(i) subunit alpha-3 [K04630]
* 125108177: LOW QUALITY PROTEIN: guanine nucleotide-binding protein G(s) subunit alpha isoforms XLas-like [K04632]
* 125108178: neuroendocrine secretory protein 55 [K04632]
* 125083151: guanine nucleotide-binding protein G(q) subunit alpha [K04634]
* GNA11 (125087086): guanine nucleotide-binding protein subunit alpha-11 [K04635]
* 125083152: guanine nucleotide-binding protein subunit alpha-14 [K04636]
* GNA15 (125087072): guanine nucleotide-binding protein subunit alpha-15 [K04637]
* GNA13 (125087041): guanine nucleotide-binding protein subunit alpha-13 [K04639]
* AMH (125088947): anti-mullerian hormone [K04665]
* AMHR2 (125106437): LOW QUALITY PROTEIN: anti-Muellerian hormone type-2 receptor-like [K04672; EC 2.7.11.30]
* BMPR1A (125084587): bone morphogenetic protein receptor type-1A [K04673; EC 2.7.11.30]
* ACVR1 (125095428): activin receptor type-1 [K04675; EC 2.7.11.30]
* SMAD1 (125093004): mothers against decapentaplegic homolog 1 [K04676]
* STAT3 (125086956): signal transducer and activator of transcription 3 isoform X1 [K04692]
* MCHR2 (125103242): melanin-concentrating hormone receptor 2 [K05054]
* LEPR (125097207): leptin receptor isoform X1 [K05062]
* EPOR (125084491): erythropoietin receptor [K05079]
* GHR (125100950): growth hormone receptor [K05080]
* PRLR (125100357): prolactin receptor [K05081]
* MPL (125098059): LOW QUALITY PROTEIN: thrombopoietin receptor-like [K05082]
* IGF1R (125105350): insulin-like growth factor 1 receptor isoform X1 [K05087; EC 2.7.10.1]
* CCK (125105990): cholecystokinin [K05226]
* POMC (125109273): proopiomelanocortin [K05228]
* PMCH (125107004): pro-melanin-concentrating hormone [K05229]
* SST (125082311): somatostatin [K05237]
* AVP (125109087): arginine vasopressin [K05242]
* OXT (125109240): oxytocin-neurophysin 1 [K05243]
* HCRT (125086667): hypocretin (orexin) neuropeptide [K05246]
* FSHB (125080146): follitropin subunit beta [K05250]
* TSHB (125099052): thyrotropin subunit beta [K05251]
* GNRH1 (125092896): gonadotropin-releasing hormone [K05252]
* 125108513: gonadotropin-releasing hormone [K05252]
* TRH (125087599): thyrotropin-releasing hormone [K05253]
* GHRL (125108693): ghrelin [K05254]
* CRH (125098190): corticotropin-releasing hormone [K05256]
* GIP (125087633): gastric inhibitory polypeptide [K05258]
* GCG (125095827): glucagon [K05259]
* GHRH (125109538): growth hormone-releasing hormone [K05260]
* PTH (125110318): parathyroid hormone [K05261]
* VIP (125102634): vasoactive intestinal peptide [K05264]
* MLN (125102338): motilin [K05265]
* MLNR (125095248): motilin receptor [K05266]
* PRLH (125094887): prolactin-releasing peptide [K05269]
* LEP (125081429): leptin [K05424]
* 125088118: growth hormone [K05438]
* PRL (125103145): prolactin [K05439]
* IGF1 (125106739): insulin-like growth factor 1 [K05459]
* THRA (125088174): thyroid hormone receptor alpha [K05547]
* SRC (125108930): proto-oncogene tyrosine-protein kinase Src isoform X1 [K05704; EC 2.7.10.2]
* DRD5 (125094319): dopamine receptor D5 [K05840]
* PLCB2 (125105190): 1-phosphatidylinositol 4,5-bisphosphate phosphodiesterase beta-2 isoform X1 [K05858; EC 3.1.4.11]
* PLCB1 (125108695): LOW QUALITY PROTEIN: 1-phosphatidylinositol 4,5-bisphosphate phosphodiesterase beta-1-like [K05858; EC 3.1.4.11]
* PLCB4 (125108926): 1-phosphatidylinositol 4,5-bisphosphate phosphodiesterase beta-4 isoform X1 [K05858; EC 3.1.4.11]
* PLCB3 (125110237): 1-phosphatidylinositol 4,5-bisphosphate phosphodiesterase beta-3 [K05858; EC 3.1.4.11]
* 125094948: LOW QUALITY PROTEIN: integrin alpha-V-like [K06487]
* 125095857: integrin alpha-V [K06487]
* ITGB3 (125087241): integrin beta-3 [K06493]
* THPO (125101528): thrombopoietin [K06854]
* IRS2 (125094825): insulin receptor substrate 2 [K07187]
* ADIPOQ (125101922): adiponectin [K07296]
* ADIPOR1 (125085711): adiponectin receptor protein 1 [K07297]
* ADIPOR2 (125106411): adiponectin receptor protein 2 isoform X1 [K07297]
* STK11 (125088813): serine/threonine-protein kinase STK11 isoform X1 [K07298; EC 2.7.11.1]
* PRKG1 (125085296): cGMP-dependent protein kinase 1 isoform X1 [K07376; EC 2.7.11.12]
* GNB3 (125106051): guanine nucleotide-binding protein G(I)/G(S)/G(T) subunit beta-3 [K07825]
* GNG2 (125104715): guanine nucleotide-binding protein G(I)/G(S)/G(O) subunit gamma-2 isoform X1 [K07826]
* RAPGEF3 (125107069): Rap guanine nucleotide exchange factor 3 [K08014]
* IAPP (125107285): islet amyloid polypeptide [K08039]
* ADCY1 (125081029): adenylate cyclase type 1 isoform X1 [K08041; EC 4.6.1.1]
* ADCY2 (125099871): adenylate cyclase type 2 [K08042; EC 4.6.1.1]
* ADCY3 (125108687): adenylate cyclase type 3 isoform X1 [K08043; EC 4.6.1.1]
* ADCY4 (125104720): adenylate cyclase type 4 isoform X1 [K08044; EC 4.6.1.1]
* ADCY5 (125103305): adenylate cyclase type 5 [K08045; EC 4.6.1.1]
* ADCY6 (125106490): adenylate cyclase type 6 [K08046; EC 4.6.1.1]
* ADCY7 (125088705): adenylate cyclase type 7 isoform X1 [K08047; EC 4.6.1.1]
* ADCY8 (125098951): adenylate cyclase type 8 isoform X1 [K08048; EC 4.6.1.1]
* ADCY9 (125091072): adenylate cyclase type 9 [K08049; EC 4.6.1.1]
* SLC16A10 (125102897): monocarboxylate transporter 10 [K08187]
* SLC16A2 (125091997): monocarboxylate transporter 8 [K08231]
* THRB (125105069): thyroid hormone receptor beta isoform X1 [K08362]
* RAMP2 (125086871): receptor activity modifying protein 2 [K08448]
* RAMP3 (125081287): receptor activity modifying protein 3 [K08449]
* LHB (125089666): lutropin subunit beta [K08521]
* CGA (125103297): glycoprotein hormones alpha chain [K08522]
* ESR1 (125102786): estrogen receptor isoform X1 [K08550]
* ESR2 (125105364): estrogen receptor beta [K08551]
* APPL1 (125078591): DCC-interacting protein 13-alpha isoform X1 [K08733]
* SLCO1C1 (125107817): solute carrier organic anion transporter family member 1C1 isoform X1 [K08747]
* AGT (125085161): angiotensinogen [K09821]
* STAT5A (125087281): signal transducer and activator of transcription 5A isoform X1 [K11223]
* 125087045: signal transducer and activator of transcription 5B isoform X1 [K11224]
* GUCY2C (125107728): guanylyl cyclase C [K12320; EC 4.6.1.2]
* NPR1 (125085832): atrial natriuretic peptide receptor 1 isoform X1 [K12323; EC 4.6.1.2]
* NPR2 (125083944): atrial natriuretic peptide receptor 2 isoform X1 [K12324; EC 4.6.1.2]
* NPR3 (125100496): atrial natriuretic peptide clearance receptor [K12325]
* 125079009: calcitonin receptor-stimulating peptide 2-like [K12332]
* 125079314: calcitonin gene-related peptide 1 [K12332]
* NPPA (125098242): natriuretic peptide A [K12334]
* NPPB (125098828): natriuretic peptide B [K12335]
* NPPC (125096434): natriuretic peptide C [K12336]
* NOS1 (125082424): LOW QUALITY PROTEIN: nitric oxide synthase, brain-like [K13240; EC 1.14.13.39]
* BMPR1B (125093190): bone morphogenetic protein receptor type-1B isoform X1 [K13578; EC 2.7.11.30]
* GAST (125087553): gastrin [K13768]
* IGF2 (125079069): insulin-like growth factor II isoform X1 [K13769]
* SLC40A1 (125095119): solute carrier family 40 protein member 1 [K14685]
* HEPHL1 (125080142): ferroxidase HEPHL1 [K14735; EC 1.16.3.1]
* PDYN (125108751): proenkephalin-B-like isoform X1 [K15840]
* IRS1 (125095145): insulin receptor substrate 1 [K16172]
* SMAD5 (125100084): mothers against decapentaplegic homolog 5 [K16790]
* SMAD9 (125096329): mothers against decapentaplegic homolog 9 [K16791]
* 125090697: insulin receptor substrate 3 [K17445]
* IRS4 (125092461): insulin receptor substrate 4 [K17446]
* DIO2 (125103734): LOW QUALITY PROTEIN: type II iodothyronine deiodinase-like [K17904; EC 1.21.99.4]
* PENK (125099169): proenkephalin-A [K18832]
* PRKG2 (125093912): cGMP-dependent protein kinase 2 isoform X1 [K19477; EC 2.7.11.12]
* PTHLH (125107965): parathyroid hormone-related hormone [K22608]
* HAMP (125088466): hepcidin [K23106]
* UCN (125108676): urocortin [K23142]
